Organism: Mus musculus (translated from human by orthology)
Evidence: text mining, prediction, high-throughput screens or automatic expansion of pathway diagrams; not curated as such by hand

Text-mined or predicted regulation:
- Transcription factors without a cited paper, each regulates transcription of [this gene product]: Cebpa, Ctcf, Mitf [PAZAR, DoRothEA confidence D]

Target: Zscan4-ps1
Identifier: A0A1C7CYV3